MapMan bin: Cellular respiration > oxidative phosphorylation > ATP synthase complex > assembly > chaperone (ATP12)
Species: Citrus clementina
Database: MapMan bin assignment (PLAZA 5.0)
Identifier: 2.4.6.3.3
Parent bin: Cellular respiration > oxidative phosphorylation > ATP synthase complex > assembly

Genes assigned to this bin (1):
- LOC18053607 (ATP synthase mitochondrial F1 complex assembly factor 2)
